Folate biosynthesis - Streptomyces koyangensis
KEGG pathway sky00790
Organism: Streptomyces koyangensis (Prokaryotes > Bacteria > Actinomycetota > Streptomyces)
The steps and any description are KEGG's general ones. This genome's genes are matched to them by orthology.
Class: Metabolism > Metabolism of cofactors and vitamins

[Tetrahydrofolate biosynthesis, GTP => THF (module M00126, partly present)]
(1) GTP => Formamidopyrimidine nucleoside triphosphate. GTP + H2O <=> Formamidopyrimidine nucleoside triphosphate (R00428, EC 3.5.4.16). Catalysed by GTP cyclohydrolase IA: folE (D0C37_18845).
(2) Formamidopyrimidine nucleoside triphosphate => 2,5-Diaminopyrimidine nucleoside triphosphate. Formamidopyrimidine nucleoside triphosphate + H2O <=> 2,5-Diaminopyrimidine nucleoside triphosphate + Formate (R05046, EC 3.5.4.16). Catalysed by GTP cyclohydrolase IA: folE.
(3) 2,5-Diaminopyrimidine nucleoside triphosphate <=> 2,5-Diamino-6-(5'-triphosphoryl-3',4'-trihydroxy-2'-oxopentyl)-amino-4-oxopyrimidine (R05048, EC 3.5.4.16). Catalysed by GTP cyclohydrolase IA: folE.
(4) 2,5-Diamino-6-(5'-triphosphoryl-3',4'-trihydroxy-2'-oxopentyl)-amino-4-oxopyrimidine => 7,8-Dihydroneopterin 3'-triphosphate. 7,8-Dihydroneopterin 3'-triphosphate + H2O <=> 2,5-Diamino-6-(5'-triphosphoryl-3',4'-trihydroxy-2'-oxopentyl)-amino-4-oxopyrimidine (R04639, EC 3.5.4.16). Catalysed by GTP cyclohydrolase IA: folE.
(5) 7,8-Dihydroneopterin 3'-triphosphate => Dihydroneopterin phosphate. Reaction R04638. No gene is listed for this step.
(6) Dihydroneopterin phosphate => 7,8-Dihydroneopterin. Reaction R04621. No gene is listed for this step.
- Alternative to steps 5-6: 7,8-Dihydroneopterin 3'-triphosphate => 7,8-Dihydroneopterin. 7,8-Dihydroneopterin 3'-triphosphate + 3 H2O <=> 7,8-Dihydroneopterin + 3 Orthophosphate (R04620, EC 3.1.3.1). Catalysed by alkaline phosphatase D: D0C37_05810, D0C37_25950, D0C37_29760.
(7) 7,8-Dihydroneopterin => 6-(Hydroxymethyl)-7,8-dihydropterin. 7,8-Dihydroneopterin <=> Glycolaldehyde + 6-(Hydroxymethyl)-7,8-dihydropterin (R03504, EC 4.1.2.25). Catalysed by 7,8-dihydroneopterin aldolase/epimerase/oxygenase: folB (D0C37_18860).
(8) 6-(Hydroxymethyl)-7,8-dihydropterin => 6-Hydroxymethyl-7,8-dihydropterin diphosphate. ATP + 6-(Hydroxymethyl)-7,8-dihydropterin <=> AMP + 6-Hydroxymethyl-7,8-dihydropterin diphosphate (R03503, EC 2.7.6.3). Catalysed by 2-amino-4-hydroxy-6-hydroxymethyldihydropteridine diphosphokinase: folK (D0C37_18855).
(9) From the product of step 7: 6-(Hydroxymethyl)-7,8-dihydropterin => Dihydropteroate. 6-(Hydroxymethyl)-7,8-dihydropterin + 4-Aminobenzoate <=> Dihydropteroate + H2O (R03066, EC 2.5.1.15). Catalysed by dihydropteroate synthase: folP (D0C37_10050), folP (D0C37_18870).
(10) From the product of step 8: 6-Hydroxymethyl-7,8-dihydropterin diphosphate => Dihydropteroate. 6-Hydroxymethyl-7,8-dihydropterin diphosphate + 4-Aminobenzoate <=> Diphosphate + Dihydropteroate (R03067, EC 2.5.1.15). Catalysed by dihydropteroate synthase: folP.
(11) Dihydropteroate => Dihydrofolate. ATP + Dihydropteroate + L-Glutamate <=> ADP + Orthophosphate + Dihydrofolate (R02237, EC 6.3.2.12, 6.3.2.17). Catalysed by dihydrofolate synthase / folylpolyglutamate synthase: D0C37_23380.
(12) Dihydrofolate <=> Tetrahydrofolate. Reaction R00936 or R00939. No gene is listed for this step.

[Molybdenum cofactor biosynthesis, GTP => molybdenum cofactor (module M00880, partly present)]
(1) GTP => (8S)-3',8-Cyclo-7,8-dihydroguanosine 5'-triphosphate. GTP + S-Adenosyl-L-methionine + Reduced acceptor <=> (8S)-3',8-Cyclo-7,8-dihydroguanosine 5'-triphosphate + 5'-Deoxyadenosine + L-Methionine + Acceptor (R09394, EC 4.1.99.22). Catalysed by GTP 3',8-cyclase: moaA (D0C37_27010).
(2) (8S)-3',8-Cyclo-7,8-dihydroguanosine 5'-triphosphate => Precursor Z. (8S)-3',8-Cyclo-7,8-dihydroguanosine 5'-triphosphate + H2O <=> Precursor Z + Diphosphate (R11372, EC 4.6.1.17). Catalysed by cyclic pyranopterin monophosphate synthase: moaC (D0C37_12470).
(3) Precursor Z => Molybdopterin. Precursor Z + 2 Thiocarboxy-[sulfur-carrier protein] <=> Molybdopterin + 2 Sulfur-carrier protein (R09395, EC 2.8.1.12). Catalysed by molybdopterin synthase catalytic subunit: D0C37_09745.
(4) Molybdopterin => Adenylated molybdopterin. Reaction R09726. No gene is listed for this step.
(5) Adenylated molybdopterin => Molybdoenzyme molybdenum cofactor. Adenylated molybdopterin + Molybdate <=> Molybdoenzyme molybdenum cofactor + AMP + H2O (R09735, EC 2.10.1.1). Catalysed by molybdopterin molybdotransferase: D0C37_12475, D0C37_16185.

[Further reactions]
- GTP => 2,5-Diamino-6-(5-phospho-D-ribosylamino)pyrimidin-4(3H)-one. GTP + 4 H2O <=> Formate + 2,5-Diamino-6-(5-phospho-D-ribosylamino)pyrimidin-4(3H)-one + 2 Orthophosphate (R00425, EC 3.5.4.25). Catalysed by 3,4-dihydroxy 2-butanone 4-phosphate synthase / GTP cyclohydrolase II: D0C37_29065.
- 7,8-Dihydroneopterin => 7,8-Dihydroxanthopterin. 7,8-Dihydroneopterin + Oxygen <=> 7,8-Dihydroxanthopterin + Formate + Glycolaldehyde (R11037, EC 1.13.11.81). Catalysed by 7,8-dihydroneopterin aldolase/epimerase/oxygenase: folB.
- 7,8-Dihydroneopterin <=> 7,8-Dihydromonapterin (R11073, EC 5.1.99.8). Catalysed by 7,8-dihydroneopterin aldolase/epimerase/oxygenase: folB.
- Tetrahydrofolate <=> THF-L-glutamate. ATP + Tetrahydrofolate + L-Glutamate <=> ADP + Orthophosphate + THF-L-glutamate (R00942, EC 6.3.2.17). Catalysed by dihydrofolate synthase / folylpolyglutamate synthase: D0C37_23380.
- 4a-Hydroxytetrahydrobiopterin => Dihydrobiopterin. 4a-Hydroxytetrahydrobiopterin <=> Dihydrobiopterin + H2O (R04734, EC 4.2.1.96). Catalysed by 4a-hydroxytetrahydrobiopterin dehydratase: D0C37_03565, D0C37_19795.
- Chorismate => 4-Amino-4-deoxychorismate. Chorismate + L-Glutamine <=> 4-Amino-4-deoxychorismate + L-Glutamate (R01716, EC 2.6.1.85). Catalysed by para-aminobenzoate synthetase component II: D0C37_16310; para-aminobenzoate synthetase component I: D0C37_28590; para-aminobenzoate synthetase: pabB (D0C37_31565).
- THF-polyglutamate <=> THF-polyglutamate. ATP + THF-polyglutamate(n) + L-Glutamate <=> ADP + Orthophosphate + THF-polyglutamate(n+1) (R04241, EC 6.3.2.17). Catalysed by dihydrofolate synthase / folylpolyglutamate synthase: D0C37_23380.

[Other genes on the map]
- [EC:3.1.3.1]

[Compounds on the reference map, across all species]
GTP; Tetrahydrofolate; 5-Phospho-alpha-D-ribose 1-diphosphate; 4-Hydroxybenzoate; Chorismate; Glycolaldehyde; Dihydrobiopterin; Tetrahydrobiopterin; Dihydrofolate; Folate; 4-Aminobenzoate; Sepiapterin; Dihydropteroate; 5,6,7,8-Tetrahydromethanopterin; 6-(Hydroxymethyl)-7,8-dihydropterin; 2,5-Diamino-6-(5-phospho-D-ribosylamino)pyrimidin-4(3H)-one; Pyrimidodiazepine; 7,8-Dihydrobiopterin; THF-polyglutamate; 6-Pyruvoyltetrahydropterin; 6-Lactoyl-5,6,7,8-tetrahydropterin; 6-Hydroxymethyl-7,8-dihydropterin diphosphate; 7,8-Dihydroneopterin; 7,8-Dihydroneopterin 3'-triphosphate; Formamidopyrimidine nucleoside triphosphate; 2,5-Diaminopyrimidine nucleoside triphosphate; Molybdopterin; Dihydroneopterin phosphate; Neopterin; 7,8-Dihydromethanopterin; 2,5-Diamino-6-(5'-triphosphoryl-3',4'-trihydroxy-2'-oxopentyl)-amino-4-oxopyrimidine; Biopterin; THF-L-glutamate; 4-Amino-4-deoxychorismate; 4a-Hydroxytetrahydrobiopterin; 7-Cyano-7-carbaguanine; 7-Aminomethyl-7-carbaguanine; Molybdoenzyme molybdenum cofactor; Precursor Z; Tetrahydrosarcinapterin; Adenylated molybdopterin; Guanylyl molybdenum cofactor; 6-Carboxy-5,6,7,8-tetrahydropterin; 7-Carboxy-7-carbaguanine; L-threo-Tetrahydrobiopterin; 4-(beta-D-Ribofuranosyl)aniline 5'-phosphate; N-[(7,8-Dihydropterin-6-yl)methyl]-4-(beta-D-ribofuranosyl)aniline 5'-phosphate; 7,8-Dihydroneopterin 2'-phosphate; 7,8-Dihydroneopterin 2',3'-cyclic phosphate; 5,6,7,8-Tetrahydromonapterin; 7,8-Dihydromonapterin; 7,8-Dihydroxanthopterin; 7,8-Dihydromonapterin 3'-triphosphate; 4-(beta-D-Ribofuranosyl)phenol 5'-phosphate; (8S)-3',8-Cyclo-7,8-dihydroguanosine 5'-triphosphate; Cytidylyl molybdenum cofactor; Thio-molybdenum cofactor; 6-(1'-Hydroxy-2'-oxopropyl)-tetrahydropterin

[Related pathways]
- Purine metabolism; Benzoate degradation; Phenylalanine, tyrosine and tryptophan biosynthesis; One carbon pool by folate; Methane metabolism
